Organism: Mycolicibacterium doricum. Proteins placed by automatic annotation (unreviewed entries).

Other members. Genes: AWC01_14405 (A0A1X1T2U6)

Pathway: cell wall polysaccharide biosynthesis (cell wall biogenesis) in Mycolicibacterium doricum.
